Pathway: Galactose metabolism - Streptomyces cynarae
KEGG pathway scyn00052
Organism: Streptomyces cynarae (Prokaryotes > Bacteria > Actinomycetota > Streptomyces)
Genes are placed on KEGG's reference pathway by orthology. The organism may not use every step.
Class: Metabolism > Carbohydrate metabolism

Galactose degradation, Leloir pathway, galactose => alpha-D-glucose-1P (module M00632, complete in this genome):
1. D-Galactose <=> alpha-D-Galactose (R10619, EC 5.1.3.3). Catalysed by aldose 1-epimerase: N8I84_13275, N8I84_13355, N8I84_18090, N8I84_21880.
2. alpha-D-Galactose => alpha-D-Galactose 1-phosphate. ATP + alpha-D-Galactose <=> ADP + alpha-D-Galactose 1-phosphate (R01092, EC 2.7.1.6). Catalysed by galactokinase: galK (N8I84_17280).
3. alpha-D-Galactose 1-phosphate + UDP-glucose <=> UDP-alpha-D-galactose + D-Glucose 1-phosphate. UDP-glucose + alpha-D-Galactose 1-phosphate <=> D-Glucose 1-phosphate + UDP-alpha-D-galactose (R00955, EC 2.7.7.12). Catalysed by UDPglucose--hexose-1-phosphate uridylyltransferase: galT (N8I84_17290).
4. UDP-alpha-D-galactose <=> UDP-glucose. UDP-glucose <=> UDP-alpha-D-galactose (R00291, EC 5.1.3.2). Catalysed by UDP-glucose 4-epimerase: galE (N8I84_16420), galE (N8I84_17285), N8I84_22935, galE (N8I84_34205).

Further reactions:
- D-Galactonate => 2-Dehydro-3-deoxy-D-galactonate. D-Galactonate <=> 2-Dehydro-3-deoxy-D-galactonate + H2O (R03033, EC 4.2.1.6). Catalysed by galactonate dehydratase: N8I84_13325, dgoD (N8I84_35960).
- D-Tagatose 6-phosphate <=> D-Tagatose 1,6-bisphosphate. D-Tagatose 6-phosphate + ATP <=> D-Tagatose 1,6-bisphosphate + ADP (R03236, EC 2.7.1.11). Catalysed by ATP-dependent phosphofructokinase / diphosphate-dependent phosphofructokinase: N8I84_06640, N8I84_11810, N8I84_27400.
- D-Galactose <=> D-Tagatose (R13545, EC 5.3.1.4). Catalysed by L-arabinose isomerase: araA (N8I84_34610), araA (N8I84_40470).
- Lactose => alpha-D-Glucose + D-Galactose. Lactose + H2O <=> alpha-D-Glucose + D-Galactose (R01678, EC 3.2.1.23). Catalysed by beta-galactosidase: N8I84_04410, N8I84_31000, N8I84_40155.
- alpha-D-Glucose <=> alpha-D-Glucose 6-phosphate. ATP + alpha-D-Glucose <=> ADP + alpha-D-Glucose 6-phosphate (R01786, EC 2.7.1.2). Catalysed by glucokinase: N8I84_11845, N8I84_31670, N8I84_35850.
- Galactan => D-Galactose. Galactan + H2O <=> D-Galactose + Galactan (R01105, EC 3.2.1.23). Catalysed by beta-galactosidase: N8I84_04410, N8I84_31000, N8I84_40155; beta-galactosidase: N8I84_06430, N8I84_20010, N8I84_28685, N8I84_33020, N8I84_36575.
- alpha-D-Galactosyl-(1->3)-1D-myo-inositol <=> D-Galactose + myo-Inositol. alpha-D-Galactosyl-(1->3)-1D-myo-inositol + H2O <=> myo-Inositol + D-Galactose (R01194, EC 3.2.1.22). Catalysed by alpha-galactosidase: N8I84_05770, N8I84_20015, N8I84_33015, N8I84_33900, N8I84_34310, N8I84_34370, N8I84_34645.
- Raffinose => Sucrose. Raffinose + H2O <=> D-Galactose + Sucrose (R01103, EC 3.2.1.22). Catalysed by alpha-galactosidase: N8I84_05770, N8I84_20015, N8I84_33015, N8I84_33900, N8I84_34310, N8I84_34370, N8I84_34645.
- Sucrose => D-Glucose + D-Fructose. Sucrose + H2O <=> D-Fructose + D-Glucose (R00801, EC 3.2.1.20, 3.2.1.26). Catalysed by alpha-glucosidase: N8I84_01280, N8I84_02710, N8I84_07575, N8I84_10770, N8I84_12295, N8I84_12380, N8I84_16255, N8I84_33285, N8I84_40055; beta-fructofuranosidase: N8I84_00345, N8I84_02735, N8I84_40700.
- Raffinose => Melibiose. Raffinose + H2O <=> Melibiose + D-Fructose (R02410, EC 3.2.1.26). Catalysed by beta-fructofuranosidase: N8I84_00345, N8I84_02735, N8I84_40700.
- Melibiose => D-Galactose + D-Glucose. Melibiose + H2O <=> D-Galactose + D-Glucose (R01101, EC 3.2.1.22). Catalysed by alpha-galactosidase: N8I84_05770, N8I84_20015, N8I84_33015, N8I84_33900, N8I84_34310, N8I84_34370, N8I84_34645.
- Stachyose => D-Galactose + Raffinose. Stachyose + H2O <=> Raffinose + D-Galactose (R03634, EC 3.2.1.22). Catalysed by alpha-galactosidase: N8I84_05770, N8I84_20015, N8I84_33015, N8I84_33900, N8I84_34310, N8I84_34370, N8I84_34645.
- Stachyose => D-Gal alpha 1->6D-Gal alpha 1->6D-Glucose. Stachyose + H2O <=> D-Gal alpha 1->6D-Gal alpha 1->6D-Glucose + D-Fructose (R03635, EC 3.2.1.26). Catalysed by beta-fructofuranosidase: N8I84_00345, N8I84_02735, N8I84_40700.
- D-Gal alpha 1->6D-Gal alpha 1->6D-Glucose => Melibiose + D-Galactose. D-Gal alpha 1->6D-Gal alpha 1->6D-Glucose + H2O <=> D-Galactose + Melibiose (R05549, EC 3.2.1.22). Catalysed by alpha-galactosidase: N8I84_05770, N8I84_20015, N8I84_33015, N8I84_33900, N8I84_34310, N8I84_34370, N8I84_34645.
- D-Glucose 1-phosphate <=> UDP-glucose. UTP + D-Glucose 1-phosphate <=> Diphosphate + UDP-glucose (R00289, EC 2.7.7.9). Catalysed by UTP--glucose-1-phosphate uridylyltransferase: galU (N8I84_07885), galU (N8I84_17600).
- 3-beta-D-Galactosyl-sn-glycerol <=> Glycerol + D-Galactose. 3-beta-D-Galactosyl-sn-glycerol + H2O <=> D-Galactose + Glycerol (R01104, EC 3.2.1.22). Catalysed by alpha-galactosidase: N8I84_05770, N8I84_20015, N8I84_33015, N8I84_33900, N8I84_34310, N8I84_34370, N8I84_34645.
- Epimelibiose <=> D-Mannose + D-Galactose. Epimelibiose + H2O <=> D-Mannose + D-Galactose (R01329, EC 3.2.1.22). Catalysed by alpha-galactosidase: N8I84_05770, N8I84_20015, N8I84_33015, N8I84_33900, N8I84_34310, N8I84_34370, N8I84_34645.
- Melibiitol <=> D-Sorbitol + D-Galactose. Melibiitol + H2O <=> D-Sorbitol + D-Galactose (R02926, EC 3.2.1.22). Catalysed by alpha-galactosidase: N8I84_05770, N8I84_20015, N8I84_33015, N8I84_33900, N8I84_34310, N8I84_34370, N8I84_34645.

Other genes on the map:
- N8I84_38950: glycoside hydrolase family 27 protein

Modules complete in this genome:
- Galactose degradation, Leloir pathway, galactose => alpha-D-glucose-1P (M00632)
- UDP-Gal biosynthesis, Gal => UDP-Gal (M00554)
